Polypeptide chain elongation in Rhodococcus rhodnii LMG 5362

Class: Protein biosynthesis. Proteins placed by automatic annotation (unreviewed entries).

Other members. Genes: efp (Rrhod_2831, R7WPK6)
